One subsystem of AGORA2 Senegalimassilia anaerobia JC110, a genome-scale metabolic model of Senegalimassilia anaerobia JC110, version 2.01: 10 reactions and 8 genes.

1. 3,4-Dihydroxy-2-butanone-4-phosphate synthase, EC 4.1.99.12
   D-ribulose 5-phosphate(2-) → 3,4-dihydroxy-2-butanone 4-phosphate + Formate + H+  (cytosol)
   Genes: SFHG_RS02075 and SFHG_RS02075

2. riboflavin synthase, EC 2.5.1.9
   4-(1-D-Ribitylamino)-5-aminouracil + 3,4-dihydroxy-2-butanone 4-phosphate → 6,7-Dimethyl-8-(1-D-ribityl)lumazine + 2 H2O + phosphate  (cytosol)
   Genes: ribH [SFHG_RS02070]

3. riboflavin synthase, EC 2.5.1.9
   2 6,7-Dimethyl-8-(1-D-ribityl)lumazine → 4-(1-D-Ribitylamino)-5-aminouracil + Riboflavin  (cytosol)
   Genes: SFHG_RS02080

4. Riboflavin Kinase, EC 2.7.1.26
   ATP + Riboflavin → ADP + FMN + H+  (cytosol)
   Genes: ribF [SFHG_RS04680] and ribF [SFHG_RS04680]

5. FMN Adenylyltransferase, EC 2.7.7.2
   ATP + FMN + H+ → FAD + Diphosphate  (cytosol)
   Genes: ribF [SFHG_RS04680] and ribF [SFHG_RS04680]

6. GTP cyclohydrolase II, EC 3.5.4.25
   GTP + 3 H2O → 2,5-Diamino-6-hydroxy-4-(5-phosphoribosylamino)-pyrimidine + Formate + 2 H+ + Diphosphate  (cytosol)
   Genes: SFHG_RS02075

7. diaminohydroxyphosphoribosylaminopyrimidine deaminase, EC 3.5.4.26
   2,5-Diamino-6-hydroxy-4-(5-phosphoribosylamino)-pyrimidine + H2O + H+ → 5-Amino-6-(5-phosphoribosylamino)uracil + Ammonium  (cytosol)
   Genes: ribD [SFHG_RS10060] and ribD [SFHG_RS10060]

8. 5-amino-6-(5-phosphoribosylamino)uracil reductase, EC 1.1.1.193
   5-Amino-6-(5-phosphoribosylamino)uracil + H+ + NADPH → 5-Amino-6-(5-phosphoribitylamino)uracil + NADP+  (cytosol)
   Genes: ribD [SFHG_RS10060]

9. GTP diphosphokinase, EC 2.7.6.5
   ATP + GTP → AMP + Guanosine 3-diphosphate 5-triphosphate + H+  (cytosol)
   Genes: SFHG_RS01735 or SFHG_RS09800

10. 5-Nucleotidase (dTMP), EC 3.1.3.35, 3.1.3.5, 3.1.3.89
   H2O + NMN → phosphate + N-Ribosylnicotinamide  (cytosol)
   Genes: SFHG_RS07660

Subsystem: Vitamin B2 metabolism